Gut microbiome atlas model msp_0192: Nicotinate and nicotinamide metabolism
Organism: unclassified Oscillospiraceae (metagenomic species pangenome msp_0192)
18 reactions.
The model file names no subsystems; reactions are grouped by the subsystem or pathway that their identifiers have in BiGG, VMH, KEGG or MetaCyc, so a group may be only a fragment of its pathway.

- H2O + NAD => AMP + Nicotinamide ribonucleotide in the cytosol. NAD+ phosphohydrolase (EC 3.6.1.22, 3.6.1.9), no gene assigned.
- ATP + Nicotinamide ribonucleotide <=> NAD + PPi in the cytosol. ATP:nicotinamide-nucleotide adenylyltransferase (EC 2.7.7.1, 2.7.7.18), no gene assigned.
- H2O + Nicotinamide ribonucleotide => NH3 + Nicotinate ribonucleotide in the cytosol. Nicotinamide-D-ribonucleotide amidohydrolase (EC 3.5.1.42), no gene assigned.
- PPi + Nicotinate ribonucleotide <=> H+ + PRPP + Niacin in the cytosol. Nicotinate D-ribonucleotide:pyrophosphate phosphoribosyltransferase (EC 2.4.2.11), no gene assigned.
- Phosphate + Nicotinate D-ribonucleoside <=> Niacin + Ribose 1-phosphate in the cytosol. Nicotinate D-ribonucleoside:orthophosphate ribosyltransferase (EC 2.4.2.1), no gene assigned.
- Phosphate + N-Ribosylnicotinamide <=> Nicotinamide + Ribose 1-phosphate in the cytosol. N-Ribosylnicotinamide:orthophosphate ribosyltransferase (EC 2.4.2.1), no gene assigned.
- ATP + Nicotinate ribonucleotide <=> PPi + Deamido-NAD in the cytosol. ATP:nicotinamide-nucleotide adenylyltransferase (EC 2.7.7.1, 2.7.7.18), no gene assigned.
- ATP + NH3 + Deamido-NAD => NAD + PPi + AMP in the cytosol. Deamino-NAD+:ammonia ligase (AMP-forming) (EC 6.3.1.5), no gene assigned.
- H2O + Deamido-NAD => AMP + Nicotinate ribonucleotide in the cytosol. Deamino-NAD+ nucleotidohydrolase (EC 3.6.1.9, 3.6.1.22), no gene assigned.
- H2O + Nicotinate ribonucleotide => Phosphate + H+ + Nicotinate D-ribonucleoside in the cytosol. Nicotinate D-ribonucleotide phosphohydrolase (EC 3.1.3.5), no gene assigned.
- H2O + Nicotinamide ribonucleotide => Phosphate + H+ + N-Ribosylnicotinamide in the cytosol. Nicotinamide ribonucleotide phosphohydrolase (EC 3.1.3.5), no gene assigned.
- ATP + NAD => NADP + ADP in the cytosol. ATP:NAD+ 2'-phosphotransferase (EC 2.7.1.23), no gene assigned.
- NADPH + H+ + 6-Hydroxynicotinate => H2O + NADP + Niacin in the cytosol. nicotinate:NADP+ 6-oxidoreductase (hydroxylating) (EC 1.17.1.5), no gene assigned.
- 2,3-Dimethylmalate <=> H2O + Dimethylmaleic acid in the cytosol. 2,3-Dimethylmalate hydro-lyase (EC 4.2.1.85), no gene assigned.
- NADP + L-Aspartate => NADPH + 2 H+ + Iminoaspartate in the cytosol. L-aspartate:NADP+ oxidoreductase (deaminating) (EC 1.4.1.21), no gene assigned.
- Glycerone-phosphate + Iminoaspartate => 2 H2O + Phosphate + H+ + Quinolinate in the cytosol. quinolinate synthase (EC 2.5.1.72), no gene assigned.
- NAD + L-Aspartate => NADH + 2 H+ + Iminoaspartate in the cytosol. L-aspartate:NAD+ oxidoreductase (deaminating) (EC 1.4.1.21), no gene assigned.
- NADH + H+ + 2-Formylglutarate <=> NAD + (S)-2-(Hydroxymethyl)glutarate in the cytosol. (S)-2-hydroxymethylglutarate:NAD+ oxidoreductase (EC 1.1.1.291), no gene assigned.